Pentose phosphate pathway in Aspergillus thermomutatus

Class: Carbohydrate degradation. Proteins placed by automatic annotation (unreviewed entries).

Sub-pathway: D-ribose 5-phosphate from D-ribulose 5-phosphate (non-oxidative stage)
Step 1 of 1: ribose-5-phosphate isomerase (EC 5.3.1.6). Genes: CDV56_105530 (A0A397GD77)
  aldehydo-D-ribose 5-phosphate = D-ribulose 5-phosphate [RHEA:14657]

Sub-pathway: D-glyceraldehyde 3-phosphate and beta-D-fructose 6-phosphate from D-ribose 5-phosphate and D-xylulose 5-phosphate (non-oxidative stage)
Step 2 of 3: transaldolase (EC 2.2.1.2). Genes: CDV56_102331 (A0A397G116), CDV56_103773 (A0A397HER3)
  D-sedoheptulose 7-phosphate + D-glyceraldehyde 3-phosphate = D-erythrose 4-phosphate + beta-D-fructose 6-phosphate [RHEA:17053]

Sub-pathway: D-ribulose 5-phosphate from D-glucose 6-phosphate (oxidative stage)
Step 1 of 3: glucose-6-phosphate dehydrogenase (NADP(+)) (EC 1.1.1.49); glucose-6-phosphate dehydrogenase [NAD(P)(+)] (EC 1.1.1.363). Genes: CDV56_103776 (A0A397G7R4)
  D-glucose 6-phosphate + NADP(+) = 6-phospho-D-glucono-1,5-lactone + NADPH + H(+) [RHEA:15841]
Step 2 of 3: 6-phosphogluconolactonase (EC 3.1.1.31). Genes: CDV56_101480 (A0A397G2N2)
  6-phospho-D-glucono-1,5-lactone + H2O = 6-phospho-D-gluconate + H(+) [RHEA:12556]
Step 3 of 3: phosphogluconate dehydrogenase (NADP(+)-dependent, decarboxylating) (EC 1.1.1.44). Genes: GND1 (CDV56_100384, A0A397GA60), CDV56_101944 (A0A397GFC6)
  6-phospho-D-gluconate + NADP(+) = D-ribulose 5-phosphate + CO2 + NADPH [RHEA:10116]

Sub-pathway: D-xylulose 5-phosphate from D-ribulose 5-phosphate (non-oxidative stage)
Step 1 of 1: ribulose-phosphate 3-epimerase (EC 5.1.3.1). Genes: CDV56_108649 (A0A397HQB6)
  D-ribulose 5-phosphate = D-xylulose 5-phosphate [RHEA:13677]
